Organism: Oryza sativa ssp. indica
Source: MapMan bin assignment (PLAZA 5.0)

Genes assigned to this bin (9):
OsR498G0305974100.01, OsR498G0306890800.01, OsR498G0305973900.01, OsR498G0205026800.01, OsR498G0306880300.01, OsR498G1220916400.01, OsR498G0305619900.01, OsR498G1119406000.01, OsR498G0714888800.01

MapMan bin: Multi-process regulation > phosphatidylinositol and inositol phosphate system > biosynthesis > phosphatidylinositol kinase activities > phosphatidylinositol 4-phosphate 5-kinase (PIP5K)
Identifier: 27.5.1.4.3
Parent bin: Multi-process regulation > phosphatidylinositol and inositol phosphate system > biosynthesis > phosphatidylinositol kinase activities
